Ubiquinone biosynthesis in Pseudothermotoga lettingae TMO

Genome GCF_000017865.1 (Thermotogota); 2 of 9 orthologous groups present.

- UbiA, 4-hydroxybenzoate polyprenyltransferase (COG0382; EC 2.5.1.39): TLET_RS06550 (WP_038051592.1, 288 aa)
- UbiG, 2-polyprenyl-6-hydroxyphenol methylase (COG2227; EC 2.1.1.222): TLET_RS06745 (WP_012003352.1, 249 aa)
Not found in this genome: UbiC (COG3161), UbiD (COG0043), UbiX (COG0163), UbiH (COG0654), AarF (COG0661), COQ7 (COG2941), COQ4 (COG5031)
